A KEGG organism pathway
Organism: Fusarium venenatum (Eukaryotes > Fungi > Ascomycetes > Sordariomycetes)
The steps and any description are KEGG's general ones. This genome's genes are matched to them by orthology.

## Reactions
- L-Methionine => S-Adenosyl-L-methionine. Orthophosphate + Diphosphate + S-Adenosyl-L-methionine <=> ATP + L-Methionine + H2O (R00177, EC 2.5.1.6). Catalysed by S-adenosylmethionine synthetase: FVRRES_00587.
- cis-beta-D-Glucosyl-2-hydroxycinnamate => cis-2-Hydroxycinnamate. cis-beta-D-Glucosyl-2-hydroxycinnamate + H2O <=> cis-2-Hydroxycinnamate + D-Glucose (R04998, EC 3.2.1.21). Catalysed by beta-glucosidase: FVRRES_04433, FVRRES_07861, FVRRES_08204, FVRRES_12071; beta-glucosidase: FVRRES_00082, FVRRES_00221, FVRRES_00312, FVRRES_00973, FVRRES_02052, FVRRES_03072, FVRRES_05231, FVRRES_06061, FVRRES_06360, FVRRES_06388, FVRRES_06427, FVRRES_06564, FVRRES_06607, FVRRES_06881, FVRRES_08190, FVRRES_08200, FVRRES_08318, FVRRES_08354, FVRRES_10486, FVRRES_10550, FVRRES_11301, FVRRES_13634.
- 3-Dehydroshikimate => 3,5-Dehydroshikimate. 3-Dehydroshikimate + NADP+ <=> 3,5-Dehydroshikimate + NADPH + H+ (R12885, EC 1.1.1.25). Catalysed by pentafunctional AROM polypeptide: FVRRES_07367.

This pathway is Biosynthesis of various plant secondary metabolites - Fusarium venenatum.
KEGG pathway fvn00999
Class: Metabolism > Biosynthesis of other secondary metabolites
